Glycolysis in Nyctibius bracteatus

Class: Carbohydrate degradation. Proteins placed by automatic annotation (unreviewed entries).

Sub-pathway: D-glyceraldehyde 3-phosphate and glycerone phosphate from D-glucose
Step 1 of 4: hexokinase (EC 2.7.1.1); glucokinase (EC 2.7.1.2). Genes: Hk1_1 (NYCBRA_R09025, A0A7K8SRS6)
  D-glucose + ATP = D-glucose 6-phosphate + ADP + H(+) [RHEA:17825]
  a D-hexose + ATP = a D-hexose 6-phosphate + ADP + H(+) [RHEA:22740]
Step 1 of 4: hexokinase (EC 2.7.1.1); glucokinase (EC 2.7.1.2). Genes: Hk1_0 (NYCBRA_R09018, A0A7K8SNT0), Hk2 (NYCBRA_R09826, A0A7K8TES2)
  D-glucose + ATP = D-glucose 6-phosphate + ADP + H(+) [RHEA:17825]
  a D-hexose + ATP = a D-hexose 6-phosphate + ADP + H(+) [RHEA:22740]
  D-fructose + ATP = D-fructose 6-phosphate + ADP + H(+) [RHEA:16125]
Step 1 of 4: hexokinase (EC 2.7.1.1); glucokinase (EC 2.7.1.2); mannokinase (EC 2.7.1.7). Genes: Hk3 (NYCBRA_R01985, A0A7K8T0U6), Gck (NYCBRA_R12963, A0A7K8TH52)
  D-glucose + ATP = D-glucose 6-phosphate + ADP + H(+) [RHEA:17825]
  a D-hexose + ATP = a D-hexose 6-phosphate + ADP + H(+) [RHEA:22740]
  D-fructose + ATP = D-fructose 6-phosphate + ADP + H(+) [RHEA:16125]
  D-mannose + ATP = D-mannose 6-phosphate + ADP + H(+) [RHEA:11028]
Step 2 of 4: glucose-6-phosphate isomerase (EC 5.3.1.9). Genes: Gpi (NYCBRA_R11254, A0A7K8T190)
  alpha-D-glucose 6-phosphate = beta-D-fructose 6-phosphate [RHEA:11816]
Step 3 of 4: 6-phosphofructokinase (EC 2.7.1.11). Genes: Pfkl_0 (NYCBRA_R00564, A0A7K8T1W9), Pfkl_1 (NYCBRA_R00566, A0A7K8T287), Pfkm_1 (NYCBRA_R05353, A0A7K8TGD2), Pfkm_0 (NYCBRA_R05352, A0A7K8TIL5)
  beta-D-fructose 6-phosphate + ATP = beta-D-fructose 1,6-bisphosphate + ADP + H(+) [RHEA:16109]
Step 4 of 4: fructose-bisphosphate aldolase (EC 4.1.2.13). Genes: Aldoc (NYCBRA_R07725, A0A7K8SY09), Aldob (NYCBRA_R06741, A0A7K8T9K9)
  beta-D-fructose 1,6-bisphosphate = D-glyceraldehyde 3-phosphate + dihydroxyacetone phosphate [RHEA:14729]

Sub-pathway: D-glyceraldehyde 3-phosphate from glycerone phosphate
Step 1 of 1: triose-phosphate isomerase (EC 5.3.1.1); methylglyoxal synthase (EC 4.2.3.3). Genes: Tpi1 (NYCBRA_R10650, A0A7K8T2Q9)
  D-glyceraldehyde 3-phosphate = dihydroxyacetone phosphate [RHEA:18585]
  dihydroxyacetone phosphate = methylglyoxal + phosphate [RHEA:17937]

Sub-pathway: pyruvate from D-glyceraldehyde 3-phosphate
Step 1 of 5: glyceraldehyde-3-phosphate dehydrogenase (phosphorylating) (EC 1.2.1.12); glyceraldehyde-3-phosphate dehydrogenase (NAD(P)(+)) (phosphorylating) (EC 1.2.1.59). Genes: Gapdh (NYCBRA_R03541, A0A7K8T613)
  D-glyceraldehyde 3-phosphate + phosphate + NAD(+) = (2R)-3-phospho-glyceroyl phosphate + NADH + H(+) [RHEA:10300]
  S-nitroso-L-cysteinyl-[GAPDH] + L-cysteinyl-[protein] = L-cysteinyl-[GAPDH] + S-nitroso-L-cysteinyl-[protein] [RHEA:66684]
Step 2 of 5: phosphoglycerate kinase (EC 2.7.2.3). Genes: Pgk (NYCBRA_R12456, A0A7K8SZK7)
  (2R)-3-phosphoglycerate + ATP = (2R)-3-phospho-glyceroyl phosphate + ADP [RHEA:14801]
Step 4 of 5: phosphopyruvate hydratase (EC 4.2.1.11). Genes: Eno4 (NYCBRA_R06025, A0A7K8SKD1), Eno1 (NYCBRA_R09961, A0A7K8T3L5)
  (2R)-2-phosphoglycerate = phosphoenolpyruvate + H2O [RHEA:10164]
Step 5 of 5: pyruvate kinase (EC 2.7.1.40). Genes: Pkm (NYCBRA_R12337, A0A7K8STM2)
  pyruvate + ATP = phosphoenolpyruvate + ADP + H(+) [RHEA:18157]

Not placed at a step:
Other members. Genes: Eno2 (NYCBRA_R10651, A0A7K8T1C4), Aldoa (NYCBRA_R15612, A0A7K8TLM8)
